# Eif3h
Organism: Mus musculus (translated from human by orthology)
Evidence: text mining, prediction, high-throughput screens or automatic expansion of pathway diagrams; not curated as such by hand
Identifier: Q91WK2
Protein name: Eukaryotic translation initiation factor 3 subunit H

Text-mined or predicted regulation:
Rps6kb1 (Ribosomal protein S6 kinase beta-1) acts on Eif3h [REACH; PMID 32269044]
Ar (Androgen receptor) regulates transcription of Eif3h [HTRIdb, ReMap, DoRothEA confidence D; PMID 20610535]
Transcription factors without a cited paper, each regulates transcription of Eif3h: Arnt, Irf9 [HOCOMOCO, ReMap, DoRothEA confidence C]; Bmal1, Elk1, Eomes, Erg, Etv1, Foxo1, Gabpa, Gata1, Hif1a, Hmbox1, Hoxb13, Jun, Klf13, Meis2, Nr2c2, Pbx2, Pknox1, Zbtb11 [ReMap, DoRothEA confidence D]; Cebpa, Ctcf, E2f1, E2f4, Esr1, Ets1, Fos, Gata3, Hnf4a, Sox2, Spi1, Stat1, Tfap2c [PAZAR, DoRothEA confidence D]; Foxa1, Foxp1, Gata2 [PAZAR, ReMap, DoRothEA confidence B]
Phosphorylation at Ser183 by Rps6kb1 [REACH; PMID 32269044]